Pathway: Phenylalanine metabolism - Pasteurella multocida ATCC 43137
KEGG pathway pmul00360
Organism: Pasteurella multocida ATCC 43137 (Prokaryotes > Bacteria > other Gammaproteobacteria > Pasteurella)
The steps and any description are KEGG's general ones. This genome's genes are matched to them by orthology.
Class: Metabolism > Amino acid metabolism

Reactions
- Phenylpyruvate <=> L-Phenylalanine. L-Phenylalanine + 2-Oxoglutarate <=> Phenylpyruvate + L-Glutamate (R00694, EC 2.6.1.1, 2.6.1.9). Catalysed by aspartate aminotransferase: DR93_1451; histidinol-phosphate aminotransferase: hisC (DR93_1678), hisC (DR93_767).
